L-isoleucine biosynthesis in Thermoanaerobacter pseudethanolicus ATCC 33223

Class: Amino-acid biosynthesis. Proteins placed by automatic annotation (unreviewed entries).

Sub-pathway: 2-oxobutanoate from pyruvate
Step 1 of 3: (R)-citramalate synthase (EC 2.3.3.21). Genes: Teth39_0689 (B0K7V2)
  pyruvate + acetyl-CoA + H2O = (3R)-citramalate + CoA + H(+) [RHEA:19045]

Sub-pathway: L-isoleucine from 2-oxobutanoate
Step 1 of 4: acetolactate synthase (EC 2.2.1.6). Genes: Teth39_0013 (B0KAH2), Teth39_0020 (B0KAH9)
  2 pyruvate + H(+) = (2S)-2-acetolactate + CO2 [RHEA:25249]
Step 3 of 4: dihydroxy-acid dehydratase (EC 4.2.1.9). Genes: ilvD (Teth39_0019, B0KAH8)
  (2R)-2,3-dihydroxy-3-methylbutanoate = 3-methyl-2-oxobutanoate + H2O [RHEA:24809]
  (2R,3R)-2,3-dihydroxy-3-methylpentanoate = (S)-3-methyl-2-oxopentanoate + H2O [RHEA:27694]
Step 4 of 4: branched-chain-amino-acid transaminase (EC 2.6.1.42). Genes: ilvE (Teth39_1413, B0KAA1)
  L-valine + 2-oxoglutarate = 3-methyl-2-oxobutanoate + L-glutamate [RHEA:24813]
  L-isoleucine + 2-oxoglutarate = (S)-3-methyl-2-oxopentanoate + L-glutamate [RHEA:24801]
  L-leucine + 2-oxoglutarate = 4-methyl-2-oxopentanoate + L-glutamate [RHEA:18321]
